Fatty acid synthesis in Loktanella fryxellensis DSM 16213
Subsystem of EMBL GEMs Loktanella fryxellensis DSM 16213, a genome-scale metabolic model of Loktanella fryxellensis DSM 16213. It holds 4 reactions and 2 genes.
The model file names no subsystems; reactions are grouped by the subsystem or pathway that their identifiers have in BiGG, VMH, KEGG or MetaCyc, so a group may be only a fragment of its pathway.

reaction | equation | compartment | EC | gene rule | PMID
Fatty acid biosynthesis (n-C20:0) | 3 H+ + Malonyl-[acyl-carrier protein] + 2 NADPH + Octadecanoyl-ACP (n-C18:0ACP) → Acyl carrier protein + CO2 + H2O + 2 NADP+ + Eicosanoyl-ACP (n-C20:0) | cytosol | - | - | -
B-ketoacyl synthetase (octadecanoate) | Acetyl-CoA + 23 H+ + 8 Malonyl-CoA + 16 NADPH → 8 CO2 + 9 CoA + 7 H2O + 16 NADP+ + Octadecanoate (n-C18:0) | cytosol | 2.3.1.41 | WP_089897509.1 and WP_089899781.1 | -
B-ketoacyl synthetase (n-C18:1) | Acetyl-CoA + 22 H+ + 8 Malonyl-CoA + 15 NADPH → 8 CO2 + 9 CoA + 7 H2O + 15 NADP+ + Octadecenoate (n-C18:1) | cytosol | - | WP_089897509.1 and WP_089899781.1 | -
B-ketoacyl synthetase (n-C16:1) | Acetyl-CoA + 19 H+ + 7 Malonyl-CoA + 13 NADPH → 7 CO2 + 8 CoA + 6 H2O + Hexadecenoate (n-C16:1) + 13 NADP+ | cytosol | - | WP_089897509.1 and WP_089899781.1 | -